Fatty acid synthesis in Psychroserpens jangbogonensis PAMC 27130
Subsystem of EMBL GEMs Psychroserpens jangbogonensis PAMC 27130, a genome-scale metabolic model of Psychroserpens jangbogonensis PAMC 27130. It holds 4 reactions and 2 genes.
The model file names no subsystems; reactions are grouped by the subsystem or pathway that their identifiers have in BiGG, VMH, KEGG or MetaCyc, so a group may be only a fragment of its pathway.

1. Fatty acid biosynthesis (n-C20:0) (FASC200ACP)
   3 H+ + Malonyl-[acyl-carrier protein] + 2 NADPH + Octadecanoyl-ACP (n-C18:0ACP) -> Acyl carrier protein + CO2 + H2O + 2 NADP+ + Eicosanoyl-ACP (n-C20:0)  (cytosol)

2. B-ketoacyl synthetase (octadecanoate) (KAS13), EC 2.3.1.41
   Acetyl-CoA + 23 H+ + 8 Malonyl-CoA + 16 NADPH -> 8 CO2 + 9 CoA + 7 H2O + 16 NADP+ + Octadecanoate (n-C18:0)  (cytosol)
   Genes: WP_033959403.1 and WP_033961437.1

3. B-ketoacyl synthetase (n-C18:1) (KAS17)
   Acetyl-CoA + 22 H+ + 8 Malonyl-CoA + 15 NADPH -> 8 CO2 + 9 CoA + 7 H2O + 15 NADP+ + Octadecenoate (n-C18:1)  (cytosol)
   Genes: WP_033959403.1 and WP_033961437.1

4. B-ketoacyl synthetase (n-C16:1) (KAS7)
   Acetyl-CoA + 19 H+ + 7 Malonyl-CoA + 13 NADPH -> 7 CO2 + 8 CoA + 6 H2O + Hexadecenoate (n-C16:1) + 13 NADP+  (cytosol)
   Genes: WP_033959403.1 and WP_033961437.1

Genes: WP_033959403.1, WP_033961437.1